N(7)-methylguanine-tRNA biosynthesis in Caenorhabditis remanei

Class: tRNA modification. Proteins placed by automatic annotation (unreviewed entries).

Member: tRNA (guanine(46)-N(7))-methyltransferase (EC 2.1.1.33). Genes: metl-1 (CRE_01744, E3LF84)
  guanosine(46) in tRNA + S-adenosyl-L-methionine = N(7)-methylguanosine(46) in tRNA + S-adenosyl-L-homocysteine [RHEA:42708]
Other members. Genes: CRE_25370 (E3LSS5)
